MapMan bin: Vesicle trafficking > endocytic trafficking > ubiquitylated cargo adaptation > cargo deubiquitination > deubiquitinase (AMSH)
Species: Trifolium pratense
Database: MapMan bin assignment (PLAZA 5.0)
Identifier: 22.4.3.2.1
Parent bin: Vesicle trafficking > endocytic trafficking > ubiquitylated cargo adaptation > cargo deubiquitination

Genes assigned to this bin (5):
- TPR.G15170
- TPR.G16832
- TPR.G21089
- TPR.G30967
- TPR.G32672
